Pathway: Retinol metabolism - Peromyscus leucopus (white-footed mouse)
KEGG pathway pleu00830
Organism: Peromyscus leucopus (white-footed mouse) (Eukaryotes > Animals > Mammals > Rodents)
Projected from a reference pathway through KEGG orthologs, so not all of it need apply to this organism.
Class: Metabolism > Metabolism of cofactors and vitamins

Reactions
* beta-Carotene => Retinal. beta-Carotene + Oxygen <=> 2 Retinal (R00032, EC 1.13.11.63). Catalysed by beta-carotene 15,15'-dioxygenase: Bco1 (114697444).
* Retinal => Retinoate. Retinal + NAD+ + H2O <=> Retinoate + NADH + H+ (R02123, EC 1.2.1.36). Catalysed by retinal dehydrogenase: Aldh1a2 (114690728), Aldh1a3 (114695478), Aldh1a1 (114709799), 114709824, 114709833.
* Retinoate => all-trans-Retinoyl-beta-glucuronide. Retinoate + UDP-glucuronate <=> all-trans-Retinoyl-beta-glucuronide + UDP (R02902, EC 2.4.1.17). Catalysed by glucuronosyltransferase: 114689652, 114689669, 114689681, 114697845, 114697846, 114697847, 114697897, 114707468, 114707555, 114707680, 114707815, 114707886, 114707957, 114708159, 114708219, 114708309.
* Retinoate => all-trans-18-Hydroxyretinoic acid. Retinoate + [Reduced NADPH---hemoprotein reductase] + Oxygen <=> all-trans-18-Hydroxyretinoic acid + [Oxidized NADPH---hemoprotein reductase] + H2O (R08390, EC 1.14.14.1, 1.14.14.-). Catalysed by cytochrome P450 family 1 subfamily A1: 114690337; cytochrome P450 family 2 subfamily B: 114681539, 114681540, 114685303, 114685307, 114685311, 114709908; cytochrome P450 family 2 subfamily C: 114687277, 114687280, 114702468, 114702470, 114706456, 114706863, 114706876, 114706883, 114706891, 114706892; cytochrome P450 family 3 subfamily A: 114684379, 114684384, 114684395, 114685030, 114685037, 114687273, 114687275, 114687326, 114687328, 114687403, 114687726, 114688299, 114688300, 114689169, 114689336, 119087101; long-chain fatty acid omega-monooxygenase: 114706710, 114706721, 114706732; cytochrome P450 family 26 subfamily A: 114702453; cytochrome P450 family 26 subfamily B: 114683735; cytochrome P450 family 26 subfamily C: 114702451; cytochrome P450 family 2 subfamily C18: 114689432.
* Retinoate => all-trans-5,6-Epoxyretinoic acid. Retinoate + NADPH + H+ + Oxygen <=> all-trans-5,6-Epoxyretinoic acid + NADP+ + H2O (R08391, EC 1.14.14.1). Catalysed by cytochrome P450 family 2 subfamily B: 114681539, 114681540, 114685303, 114685307, 114685311, 114709908; cytochrome P450 family 2 subfamily S1: 114685310; cytochrome P450 family 3 subfamily A: 114684379, 114684384, 114684395, 114685030, 114685037, 114687273, 114687275, 114687326, 114687328, 114687403, 114687726, 114688299, 114688300, 114689169, 114689336, 119087101.
* Retinoate => all-trans-4-Hydroxyretinoic acid. Retinoate + [Reduced NADPH---hemoprotein reductase] + Oxygen <=> all-trans-4-Hydroxyretinoic acid + [Oxidized NADPH---hemoprotein reductase] + H2O (R08392, EC 1.14.14.1, 1.14.14.-). Catalysed by cytochrome P450 family 1 subfamily A1: 114690337; cytochrome P450 family 1 subfamily A2: 114690345; cytochrome P450 family 2 subfamily B: 114681539, 114681540, 114685303, 114685307, 114685311, 114709908; cytochrome P450 family 2 subfamily C: 114687277, 114687280, 114702468, 114702470, 114706456, 114706863, 114706876, 114706883, 114706891, 114706892; cytochrome P450 family 2 subfamily S1: 114685310; cytochrome P450 family 2 subfamily W1: 114682220; cytochrome P450 family 3 subfamily A: 114684379, 114684384, 114684395, 114685030, 114685037, 114687273, 114687275, 114687326, 114687328, 114687403, 114687726, 114688299, 114688300, 114689169, 114689336, 119087101; cytochrome P450 family 26 subfamily A: 114702453; cytochrome P450 family 26 subfamily B: 114683735; cytochrome P450 family 26 subfamily C: 114702451; cytochrome P450 family 2 subfamily C18: 114689432.
* Retinal => Retinoate. Retinal + Oxygen + H2O <=> Retinoate + Hydrogen peroxide (R02125, EC 1.2.3.1). Catalysed by aldehyde oxidase: 114704265, 114704588, 114704606, 114704613.
* 11-cis-Retinal <=> 11-cis-Retinol. 11-cis-Retinol + NAD+ <=> 11-cis-Retinal + NADH + H+ (R03048, EC 1.1.1.315, 1.1.1.-). Catalysed by 11-cis-retinol dehydrogenase / 3alpha-hydroxysteroid dehydrogenase: Rdh5 (114681765); retinol dehydrogenase 10: Rdh10 (114690120).
* 11-cis-Retinol => 11-cis-Retinyl palmitate. Palmitoyl-CoA + 11-cis-Retinol <=> CoA + 11-cis-Retinyl palmitate (R08381, EC 2.3.1.76). Catalysed by diacylglycerol O-acyltransferase 1: Dgat1 (114694176).
* 11-cis-Retinol => 11-cis-Retinyl palmitate. Palmitoylphosphatidylcholine + 11-cis-Retinol <=> 11-cis-Retinyl palmitate + 2-Acyl-sn-glycero-3-phosphocholine (R08389, EC 2.3.1.135). Catalysed by phosphatidylcholine-retinol O-acyltransferase: Lrat (114682940).
* 11-cis-Retinal <=> 11-cis-Retinol. 11-cis-Retinol + NADP+ <=> 11-cis-Retinal + NADPH + H+ (R08380, EC 1.1.1.-). Catalysed by retinol dehydrogenase 10: Rdh10; retinol dehydrogenase 11: Rdh11 (114697773).
* 9-cis-Retinol <=> 9-cis-Retinal. 9-cis-Retinol + NAD+ <=> 9-cis-Retinal + NADH + H+ (R08382, EC 1.1.1.315). Catalysed by 11-cis-retinol dehydrogenase / 3alpha-hydroxysteroid dehydrogenase: Rdh5.
* 9-cis-Retinal => 9-cis-Retinoic acid. 9-cis-Retinal + Oxygen + H2O <=> 9-cis-Retinoic acid + Hydrogen peroxide (R08384, EC 1.2.3.1). Catalysed by aldehyde oxidase: 114704265, 114704588, 114704606, 114704613.
* 9-cis-Retinal => 9-cis-Retinoic acid. 9-cis-Retinal + NAD+ + H2O <=> 9-cis-Retinoic acid + NADH + H+ (R08385, EC 1.2.1.36). Catalysed by retinal dehydrogenase: Aldh1a2, Aldh1a3, Aldh1a1, 114709824, 114709833.
* 9-cis-Retinol <=> 9-cis-Retinal. 9-cis-Retinol + NADP+ <=> 9-cis-Retinal + NADPH + H+ (R08383, EC 1.1.1.-). Catalysed by dehydrogenase/reductase SDR family member 4: 114708717; retinol dehydrogenase 11: Rdh11; retinol dehydrogenase 12: Rdh12 (114697775).
* Retinol <=> Retinal. Retinol + NAD+ <=> Retinal + NADH + H+ (R02124, EC 1.1.1.1, 1.1.1.105). Catalysed by S-(hydroxymethyl)glutathione dehydrogenase / alcohol dehydrogenase: 114687375; retinol dehydrogenase / 3alpha-hydroxysteroid dehydrogenase: Dhrs9 (114701809); retinol dehydrogenase 16: 114704781; 17beta-estradiol 17-dehydrogenase / all-trans-retinol dehydrogenase (NAD+) / 3alpha(17beta)-hydroxysteroid dehydrogenase (NAD+): 114686923; alcohol dehydrogenase 1/7: Adh7 (114683360), 114683370; alcohol dehydrogenase 6: 114687376; alcohol dehydrogenase 4: 114687378; all-trans-retinol dehydrogenase (NAD+): 114710231; dehydrogenase/reductase SDR family member 7C: Dhrs7c (114693136).
* Retinol => Retinyl ester. Acyl-CoA + Retinol <=> CoA + Retinyl ester (R02366, EC 2.3.1.76). Catalysed by diacylglycerol O-acyltransferase 1: Dgat1; diacylglycerol O-acyltransferase 2-like protein 4: Awat2 (114703153).
* Retinol <=> Retinyl palmitate. Palmitoyl-CoA + Retinol <=> CoA + Retinyl palmitate (R02367, EC 2.3.1.76). Catalysed by diacylglycerol O-acyltransferase 1: Dgat1; diacylglycerol O-acyltransferase 2-like protein 4: Awat2.
* Retinol => all-trans-13,14-Dihydroretinol. all-trans-13,14-Dihydroretinol + Acceptor <=> Retinol + Reduced acceptor (R07163, EC 1.3.99.23). Catalysed by all-trans-retinol 13,14-reductase: Retsat (114681587).
* Retinol <=> Retinal. Retinol + NADP+ <=> Retinal + NADPH + H+ (R08379, EC 1.1.1.300, 1.1.1.-). Catalysed by short-chain dehydrogenase/reductase 3: Dhrs3 (114685519); dehydrogenase/reductase SDR family member 4: 114708717; retinol dehydrogenase 8: Rdh8 (114695299); retinol dehydrogenase 10: Rdh10; retinol dehydrogenase 11: Rdh11; retinol dehydrogenase 12: Rdh12; retinol dehydrogenase 13: 114688722.
* Retinol => Retinyl ester. Phosphatidylcholine + Retinol <=> 2-Acyl-sn-glycero-3-phosphocholine + Retinyl ester (R08387, EC 2.3.1.135). Catalysed by phosphatidylcholine-retinol O-acyltransferase: Lrat.
* Retinyl ester => 11-cis-Retinol. Retinyl ester + H2O <=> 11-cis-Retinol + Fatty acid (R08388, EC 3.1.1.64). Catalysed by retinoid isomerohydrolase / lutein isomerase: Rpe65 (114707607).
